EMBL GEMs Tsukamurella pulmonis DSM 44142: Galactose metabolism
Organism: Tsukamurella pulmonis DSM 44142
3 reactions and 1 gene.
The model file names no subsystems; reactions are grouped by the subsystem or pathway that their identifiers have in BiGG, VMH, KEGG or MetaCyc, so a group may be only a fragment of its pathway.

1. Galactose 1 phosphate uridylyltransferase (GALT), EC 2.7.7.64
   Alpha-D-Galactose 1-phosphate + H+ + UTP <-> Diphosphate + UDPgalactose  (cytosol)
   Genes: WP_068568191.1

2. Beta-glucuronidase (tryptophanyl) (GLCAASE3)
   H2O + Tryptophanyl-beta-D-glucuronide -> D-Glucuronate + H+ + L-Tryptophan  (cytosol)

3. Glucuronosyltransferase (tryptophanyl) (GLCURT)
   L-Tryptophan + UDP-D-glucuronate <-> UDP + Tryptophanyl-beta-D-glucuronide  (cytosol)